Organism: Pacificitalea manganoxidans DY25, genome GCF_002504165.1 (Alphaproteobacteria); 9 of 11 orthologous groups of one pathway present.

- PrsA, Phosphoribosylpyrophosphate synthetase (COG0462; EC 2.7.6.1): CBW24_RS12355 (WP_088663640.1, 336 aa)
  D-ribose 5-phosphate + ATP = 5-phospho-alpha-D-ribose 1-diphosphate + AMP + H(+)
- HisG, ATP phosphoribosyltransferase (COG0040; EC 2.4.2.17): CBW24_RS00295 (WP_097372292.1, 230 aa)
  1-(5-phospho-beta-D-ribosyl)-ATP + diphosphate = 5-phospho-alpha-D-ribose 1-diphosphate + ATP
- HisI2, Phosphoribosyl-ATP pyrophosphohydrolase (COG0140; EC 3.6.1.31): CBW24_RS03765 (WP_088663358.1, 112 aa)
  1-(5-phospho-beta-D-ribosyl)-ATP + H2O = 1-(5-phospho-beta-D-ribosyl)-5'-AMP + diphosphate + H(+)
- HisI1, Phosphoribosyl-AMP cyclohydrolase (COG0139; EC 3.5.4.19): CBW24_RS09900 (WP_097373485.1, 120 aa)
  1-(5-phospho-beta-D-ribosyl)-5'-AMP + H2O = 1-(5-phospho-beta-D-ribosyl)-5-[(5-phospho-beta-D-ribosylamino)methylideneamino]imidazole-4-carboxamide
- HisA, Phosphoribosylformimino-5-aminoimidazole carboxamide ribonucleotide (ProFAR) isomerase (COG0106; EC 5.3.1.16): CBW24_RS04925 (WP_097372857.1, 240 aa)
  1-(5-phospho-beta-D-ribosyl)-5-[(5-phospho-beta-D-ribosylamino)methylideneamino]imidazole-4-carboxamide = 5-[(5-phospho-1-deoxy-D-ribulos-1-ylimino)methylamino]-1-(5-phospho-beta-D-ribosyl)imidazole-4-carboxamide
- HisF, Imidazole glycerol-phosphate, synthase subunit (COG0107; EC 4.3.2.10): CBW24_RS03770 (WP_088663357.1, 253 aa)
  5-[(5-phospho-1-deoxy-D-ribulos-1-ylimino)methylamino]-1-(5-phospho-beta-D-ribosyl)imidazole-4-carboxamide + L-glutamine = D-erythro-1-(imidazol-4-yl)glycerol 3-phosphate + 5-amino-1-(5-phospho-beta-D-ribosyl)imidazole-4-carboxamide + L-glutamate + H(+)
- HisH, Imidazole glycerol-phosphate synthase, glutamine amidotransferase subunit (COG0118; EC 4.3.2.10): CBW24_RS04935 (WP_097372859.1, 212 aa)
  5-[(5-phospho-1-deoxy-D-ribulos-1-ylimino)methylamino]-1-(5-phospho-beta-D-ribosyl)imidazole-4-carboxamide + L-glutamine = D-erythro-1-(imidazol-4-yl)glycerol 3-phosphate + 5-amino-1-(5-phospho-beta-D-ribosyl)imidazole-4-carboxamide + L-glutamate + H(+)
- HisB2, Imidazole glycerol-phosphate dehydratase (COG0131; EC 4.2.1.19): CBW24_RS04940 (WP_097372860.1, 195 aa)
  D-erythro-1-(imidazol-4-yl)glycerol 3-phosphate = 3-(imidazol-4-yl)-2-oxopropyl phosphate + H2O
- HisD, Histidinol dehydrogenase (COG0141; EC 1.1.1.23): CBW24_RS05630 (WP_088662088.1, 435 aa), CBW24_RS17710 (WP_097374582.1, 442 aa)
  L-histidinol + 2 NAD(+) + H2O = L-histidine + 2 NADH + 3 H(+)
Not found in this genome: HisB1/GmhB (COG0241), HIS2 (COG1387)

Pathway or system: Histidine biosynthesis.
